# Two-component system - Sphingomonas aerolata
KEGG pathway saer02020
Organism: Sphingomonas aerolata (Prokaryotes > Bacteria > Alphaproteobacteria > Sphingomonas)
Derived from the reference map by orthology, which does not show that the pathway is active here.
Class: Environmental Information Processing > Signal transduction

Interactions and regulation (reference wiring, genes placed by orthology)
Key: -> activation, -| inhibition, => induced expression, =| repressed expression, --- binding, -+- dissociation, ..> indirect effect, -/- lost interaction, ... state change.
Orthophosphate is linked to NEF64_04840 [phoR] (relation type not given)
NEF64_04840 [phoR] -> phoB (phosphorylation)
Potassium cation -> NEF64_16840 [kdpD]
NEF64_16840 [kdpD] -> NEF64_16835 [kdpE] (phosphorylation)
NEF64_16835 [kdpE] => kdpA; kdpB; kdpC
NEF64_16510 [glnD] -> NEF64_05595 [glnB]
NEF64_05595 [glnB] -> NEF64_10260 [glnL]
NEF64_10260 [glnL] -> ntrC (phosphorylation)
ntrC => glnA
Nitrogen is linked to NEF64_10260 [glnL] and NEF64_10270 [ntrY] (relation type not given)
NEF64_10270 [ntrY] -> NEF64_10275 [ntrX] (phosphorylation)
Succinate/(S)-Malate/L-Aspartate is linked to NEF64_15960 [dctB] (relation type not given)
NEF64_15960 [dctB] -> NEF64_15965 [dctD] (phosphorylation)
NEF64_15965 [dctD] => NEF64_15955 [dctA]
NEF64_10090 [chvG] -> NEF64_10095 [chvI] (phosphorylation)
the complex of NEF64_09535 [cheA] + NEF64_01170 [mcp]/NEF64_09550 [mcp] + NEF64_09525 [cheW]/NEF64_09530 [cheW] -> NEF64_09540 [cheY]/NEF64_13530 [cheY]; NEF64_09515 [cheB] (phosphorylation)
NEF64_09515 [cheB] -| NEF64_01170 [mcp]/NEF64_09550 [mcp] (demethylation)
NEF64_09520 [cheR] -> NEF64_01170 [mcp]/NEF64_09550 [mcp] (methylation)
NEF64_02155 [divK] -| NEF64_10010 [cckA] (indirect effect)
Oxygen is linked to NEF64_07245 [fixL] (relation type not given)
NEF64_07245 [fixL] -> NEF64_03555 [fixJ]/NEF64_07240 [fixJ] (phosphorylation)
NEF64_04225 [regB] -> NEF64_04230 [regA] (phosphorylation)
NEF64_04230 [regA] => NEF64_01040 [CYC]/NEF64_03810 [CYC]; petA; NEF64_05010 [CYTB]; NEF64_05015 [CYC1]; NEF64_12245 [cydA]; cydX

Genes
NEF64_04840: ATP-binding protein [K07636; EC 2.7.13.3]
phoB (NEF64_04810): phosphate regulon transcriptional regulator PhoB [K07657]
NEF64_10815: alkaline phosphatase D family protein [K01113; EC 3.1.3.1]
NEF64_18265: alkaline phosphatase D family protein [K01113; EC 3.1.3.1]
NEF64_04835: substrate-binding domain-containing protein [K02040]
NEF64_04400: trypsin-like peptidase domain-containing protein [K04771; EC 3.4.21.107]
NEF64_16470: Do family serine endopeptidase [K04771; EC 3.4.21.107]
NEF64_00500: flagellin FliC [K02406]
NEF64_18165: flagellin [K02406]
motA (NEF64_00400): flagellar motor stator protein MotA [K02556]
NEF64_16840: sensor histidine kinase KdpD [K07646; EC 2.7.13.3]
NEF64_16835: response regulator transcription factor [K07667]
kdpA (NEF64_16855): potassium-transporting ATPase subunit KdpA [K01546]
kdpB (NEF64_16850): potassium-transporting ATPase subunit KdpB [K01547; EC 7.2.2.6]
kdpC (NEF64_16845): potassium-transporting ATPase subunit KdpC [K01548]
NEF64_09790: response regulator transcription factor [K07774]
NEF64_11830: COX15/CtaA family protein [K02259; EC 1.17.99.9]
dnaA (NEF64_07365): chromosomal replication initiator protein DnaA [K02313]
NEF64_10090: sensor histidine kinase [K14980; EC 2.7.13.3]
NEF64_10095: response regulator transcription factor [K14981]
NEF64_03985: CoA ester lyase [K01644; EC 4.1.3.34]
NEF64_09070: CoA ester lyase [K01644; EC 4.1.3.34]
NEF64_11400: CoA ester lyase [K01644; EC 4.1.3.34]
NEF64_09325: spore coat U domain-containing protein [K27078]
NEF64_09345: spore coat U domain-containing protein [K27078]
NEF64_04320: spore coat U domain-containing protein [K27078]
NEF64_04305: spore coat U domain-containing protein [K27078]
NEF64_02270: spore coat U domain-containing protein [K27078]
NEF64_02285: spore coat protein U domain-containing protein [K27078]
NEF64_09330: spore coat U domain-containing protein [K27078]
NEF64_09335: molecular chaperone [K07346]
NEF64_09340: fimbria/pilus outer membrane usher protein [K07347]
NEF64_06055: Flp family type IVb pilin [K02651]
NEF64_06060: Flp family type IVb pilin [K02651]
NEF64_15075: CpaF family protein [K02283; EC 7.4.2.8]
NEF64_05085: type II secretion system F family protein [K12511]
NEF64_16510: [protein-PII] uridylyltransferase [K00990; EC 2.7.7.59]
NEF64_05595: P-II family nitrogen regulator [K04751]
NEF64_10260: ATP-binding protein [K07708; EC 2.7.13.3]
ntrC (NEF64_10265): nitrogen regulation protein NR(I) [K07712]
glnA (NEF64_05590): type I glutamate--ammonia ligase [K01915; EC 6.3.1.2]
NEF64_10270: ATP-binding protein [K13598; EC 2.7.13.3]
NEF64_10275: sigma-54 dependent transcriptional regulator [K13599]
NEF64_11185: acetyl-CoA C-acyltransferase [K00626; EC 2.3.1.9]
NEF64_15390: acetyl-CoA C-acetyltransferase [K00626; EC 2.3.1.9]
NEF64_15415: acetyl-CoA C-acyltransferase [K00626; EC 2.3.1.9]
NEF64_16265: acetyl-CoA C-acyltransferase [K00626; EC 2.3.1.9]
NEF64_15960: ATP-binding protein [K10125; EC 2.7.13.3]
NEF64_15965: sigma-54 dependent transcriptional regulator [K10126]
NEF64_15955: dicarboxylate/amino acid:cation symporter [K11103]
rpoN (NEF64_02085): RNA polymerase factor sigma-54 [K03092]
NEF64_09520: protein-glutamate O-methyltransferase CheR [K00575; EC 2.1.1.80]
NEF64_01170: globin-coupled sensor protein [K03406]
NEF64_09550: methyl-accepting chemotaxis protein [K03406]
NEF64_09525: chemotaxis protein CheW [K03408]
NEF64_09530: chemotaxis protein CheW [K03408]
NEF64_09535: chemotaxis protein CheA [K03407; EC 2.7.13.3]
NEF64_09540: response regulator [K03413]
NEF64_13530: response regulator [K03413]
NEF64_09515: chemotaxis response regulator protein-glutamate methylesterase [K03412; EC 3.1.1.61, 3.5.1.44]
NEF64_02155: response regulator [K11443]
NEF64_10010: response regulator [K13587; EC 2.7.13.3]
NEF64_05290: response regulator transcription factor [K13584]
NEF64_15435: response regulator [K13589]
NEF64_07245: PAS domain S-box protein [K14986; EC 2.7.13.3]
NEF64_03555: response regulator [K14987]
NEF64_07240: response regulator [K14987]
NEF64_00505: sigma 54-interacting transcriptional regulator [K10943]
NEF64_01785: crotonase/enoyl-CoA hydratase family protein [K13816]
glsA (NEF64_18190): glutaminase A [K01425; EC 3.5.1.2]
NEF64_04225: ATP-binding protein [K15011; EC 2.7.13.3]
NEF64_04230: response regulator transcription factor [K15012]
petA (NEF64_05005): ubiquinol-cytochrome c reductase iron-sulfur subunit [K00411; EC 7.1.1.8]
NEF64_05010: cytochrome b/b6 [K00412]
NEF64_05015: cytochrome c1 [K00413]
NEF64_01040: c-type cytochrome [K08738]
NEF64_03810: cytochrome c family protein [K08738]
NEF64_12245: cytochrome ubiquinol oxidase subunit I [K00425; EC 7.1.1.7]
cydX (NEF64_12235): cytochrome bd-I oxidase subunit CydX [K00424; EC 7.1.1.7]
NEF64_00935: polysaccharide export protein [K01991]
NEF64_13695: polysaccharide export protein [K01991]
NEF64_18565: polysaccharide export protein [K01991]
wecB (NEF64_07310): UDP-N-acetylglucosamine 2-epimerase (non-hydrolyzing) [K01791; EC 5.1.3.14]
wecC (NEF64_07305): UDP-N-acetyl-D-mannosamine dehydrogenase [K02472; EC 1.1.1.336]
NEF64_03695: glycoside hydrolase family 5 protein [K01179; EC 3.2.1.4]
NEF64_04520: glycoside hydrolase family 9 protein [K01179; EC 3.2.1.4]
